16S rRNA modification in Conexivisphaera calida NAS-02

Genome GCF_013340765.1 (Nitrososphaerota); 5 of 16 orthologous groups present.

- RsmA, 16S rRNA A1518 and A1519 N6-dimethyltransferase RsmA/KsgA/DIM1 (COG0030; EC 2.1.1.182): NAS2_RS02750 (WP_174448224.1, 155 aa), NAS2_RS07405 (WP_174449051.1, 247 aa)
  adenosine(1518)/adenosine(1519) in 16S rRNA + 4 S-adenosyl-L-methionine = N(6)-dimethyladenosine(1518)/N(6)-dimethyladenosine(1519) in 16S rRNA + 4 S-adenosyl-L-homocysteine + 4 H(+)
- RsmB, 16S rRNA C967 or C1407 C5-methylase, RsmB/RsmF family (COG0144; EC 2.1.1.176): NAS2_RS00265 (WP_174447809.1, 331 aa), NAS2_RS02360 (WP_174448152.1, 416 aa), NAS2_RS06250 (WP_174448852.1, 315 aa)
  cytidine(967) in 16S rRNA + S-adenosyl-L-methionine = 5-methylcytidine(967) in 16S rRNA + S-adenosyl-L-homocysteine + H(+)
- Nop10, rRNA maturation protein Nop10 (COG2260): NAS2_RS08175 (WP_174449181.1, 699 aa)
- GAR1, rRNA processing protein Gar1 (COG3277): NAS2_RS00755 (WP_174447886.1, 80 aa)
- RlmE, 16S rRNA U1369 methylase RlmE/FtsJ (COG0293): NAS2_RS00770 (WP_174447888.1, 209 aa)
Not found in this genome: RsmC (COG2813), RsmD (COG0742), RsmE (COG1385), RsmG (COG0357), RmsH (COG0275), RsmI (COG0313), RimM (COG0806), RsuA (COG1187), IMP4 (COG2136), YbeY (COG0319), Tsr3 (COG2042)
